# Phenylalanine metabolism - Tenericutes bacterium MZ-XQ
KEGG pathway tbz00360
Organism: Tenericutes bacterium MZ-XQ (Prokaryotes > Bacteria > Mycoplasmatota > unclassified Tenericutes)
Projected from a reference pathway through KEGG orthologs, so not all of it need apply to this organism.
Class: Metabolism > Amino acid metabolism

Reactions
- Phenylpyruvate <=> L-Phenylalanine. L-Phenylalanine + 2-Oxoglutarate <=> Phenylpyruvate + L-Glutamate (R00694, EC 2.6.1.9). Catalysed by histidinol-phosphate aminotransferase: BK011_09605.
- 2-Phenylacetamide => Phenylacetic acid. 2-Phenylacetamide + H2O <=> Phenylacetic acid + Ammonia (R02540, EC 3.5.1.4). Catalysed by amidase: BK011_06105.
